D-alanine biosynthesis in Roseospira goensis

Class: Amino-acid biosynthesis. Proteins placed by automatic annotation (unreviewed entries).

Sub-pathway: D-alanine from L-alanine
Step 1 of 1: alanine racemase (EC 5.1.1.1). Genes: GGD88_003290 (A0A7W6S256)
  L-alanine = D-alanine [RHEA:20249]
